UMP biosynthesis via de novo pathway in Lysobacter dokdonensis DS-58

Class: Pyrimidine metabolism. Proteins placed by automatic annotation (unreviewed entries).

Sub-pathway: (S)-dihydroorotate from bicarbonate
Step 1 of 3: carbamoyl-phosphate synthase (glutamine-hydrolyzing) (EC 6.3.5.5); glutaminase (EC 3.5.1.2). Genes: carA (LF41_752, A0A0A2WJ78)
  hydrogencarbonate + L-glutamine + 2 ATP + H2O = carbamoyl phosphate + L-glutamate + 2 ADP + phosphate + 2 H(+) [RHEA:18633]
  L-glutamine + H2O = L-glutamate + NH4(+) [RHEA:15889]
Step 1 of 3: carbamoyl-phosphate synthase (glutamine-hydrolyzing) (EC 6.3.5.5); carbamoyl-phosphate synthase (ammonia) (EC 6.3.4.16). Genes: carB (LF41_749, A0A0A2WK97)
  hydrogencarbonate + L-glutamine + 2 ATP + H2O = carbamoyl phosphate + L-glutamate + 2 ADP + phosphate + 2 H(+) [RHEA:18633]
  hydrogencarbonate + NH4(+) + 2 ATP = carbamoyl phosphate + 2 ADP + phosphate + 2 H(+) [RHEA:18029]
Step 2 of 3: aspartate carbamoyltransferase (EC 2.1.3.2). Genes: pyrB (LF41_1980, A0A0A2WDG0)
  carbamoyl phosphate + L-aspartate = N-carbamoyl-L-aspartate + phosphate + H(+) [RHEA:20013]

Sub-pathway: orotate from (S)-dihydroorotate (quinone route)
Step 1 of 1: dihydroorotate dehydrogenase (quinone) (EC 1.3.5.2). Genes: pyrD (LF41_2370, A0A0A2X3N0)
  (S)-dihydroorotate + a quinone = orotate + a quinol [RHEA:30187]

Sub-pathway: UMP from orotate
Step 1 of 2: orotate phosphoribosyltransferase (EC 2.4.2.10). Genes: pyrE (LF41_2084, A0A0A2WPD5)
  orotidine 5'-phosphate + diphosphate = orotate + 5-phospho-alpha-D-ribose 1-diphosphate [RHEA:10380]
Step 2 of 2: orotidine-5'-phosphate decarboxylase (EC 4.1.1.23). Genes: pyrF (LF41_64, A0A0A2WQ21)
  orotidine 5'-phosphate + H(+) = UMP + CO2 [RHEA:11596]
